Amino acid metabolism > degradation > aromatic amino acid > aromatic amino acid decarboxylase
Lolium perenne, MapMan bin assignment (PLAZA 5.0)

Identifier: 4.2.8.3
Parent bin: Amino acid metabolism > degradation > aromatic amino acid

Genes assigned to this bin (16):
V3.Lp_chr7_0.1G7416, V3.Lp_chr2_0G9274, V3.Lp_chr6_0G626, V3.Lp_scaffold_3419G4, V3.Lp_chr7_0.1G7436, V3.Lp_chr7_0.1G2780, V3.Lp_chr2_0G6988, V3.Lp_chr3_0G19740, V3.Lp_chr6_0G7054, V3.Lp_chr3_0G14220, V3.Lp_chr7_0.1G7414, V3.Lp_chr6_0G7754, V3.Lp_chr7_0.1G7438, V3.Lp_chr2_0G17216, V3.Lp_chr7_0.1G7440, V3.Lp_chr3_0G19736
